FMN biosynthesis in Spodoptera exigua

Class: Cofactor biosynthesis. Proteins placed by automatic annotation (unreviewed entries).

Sub-pathway: FMN from riboflavin (ATP route)
Step 1 of 1: riboflavin kinase (EC 2.7.1.26). Genes: HW555_006308 (A0A835GIJ2)
  riboflavin + ATP = FMN + ADP + H(+) [RHEA:14357]
